Pathway: Base excision repair - Cereibacter sphaeroides KD131
KEGG pathway rsk03410
Organism: Cereibacter sphaeroides KD131 (Prokaryotes > Bacteria > Alphaproteobacteria > Cereibacter)
The steps and any description are KEGG's general ones. This genome's genes are matched to them by orthology.
Class: Genetic Information Processing > Replication and repair

[Genes]
RSKD131_2425: Endonuclease III / DNA-(Apurinic or apyrimidinic site) lyase [K10773; EC 3.2.2.-, 4.2.99.18]
RSKD131_2857: A/G-specific DNA-adenine glycosylase [K03575; EC 3.2.2.31]
RSKD131_0694: 3-methyladenine DNA glycosylase [K03652; EC 3.2.2.21]
RSKD131_2739: Formamidopyrimidine-DNA glycosylase [K10563; EC 3.2.2.23, 4.2.99.18]
RSKD131_1045: HhH-GPD family protein [K01247; EC 3.2.2.21]
RSKD131_2103: DNA-3-methyladenine glycosylase I [K01246; EC 3.2.2.20]
RSKD131_0551: Phage SPO1 DNA polymerase-related protein [K21929; EC 3.2.2.27]
RSKD131_2393: Phage SPO1 DNA polymerase-related protein [K21929; EC 3.2.2.27]
RSKD131_0970: Exodeoxyribonuclease III [K01142; EC 3.1.11.2]
RSKD131_2217: Exodeoxyribonuclease III Xth [K01142; EC 3.1.11.2]
RSKD131_3589: Exodeoxyribonuclease III [K01142; EC 3.1.11.2]
RSKD131_2422: DNA polymerase I [K02335; EC 2.7.7.7]
RSKD131_1736: Single-stranded-DNA-specific exonuclease RecJ [K07462; EC 3.1.-.-]
RSKD131_0934: DNA ligase [K01972; EC 6.5.1.2]
